Pathway: Folate biosynthesis - Odobenus rosmarus divergens (Pacific walrus)
KEGG pathway oro00790
Organism: Odobenus rosmarus divergens (Pacific walrus) (Eukaryotes > Animals > Mammals > Carnivora)
Projected from a reference pathway through KEGG orthologs, so not all of it need apply to this organism.
Class: Metabolism > Metabolism of cofactors and vitamins

Tetrahydrobiopterin biosynthesis, GTP => BH4 (module M00842, complete in this genome)
(1) GTP => Formamidopyrimidine nucleoside triphosphate. GTP + H2O <=> Formamidopyrimidine nucleoside triphosphate (R00428, EC 3.5.4.16). Catalysed by GTP cyclohydrolase IA: GCH1 (101383108).
(2) Formamidopyrimidine nucleoside triphosphate => 2,5-Diaminopyrimidine nucleoside triphosphate. Formamidopyrimidine nucleoside triphosphate + H2O <=> 2,5-Diaminopyrimidine nucleoside triphosphate + Formate (R05046, EC 3.5.4.16). Catalysed by GTP cyclohydrolase IA: GCH1.
(3) 2,5-Diaminopyrimidine nucleoside triphosphate <=> 2,5-Diamino-6-(5'-triphosphoryl-3',4'-trihydroxy-2'-oxopentyl)-amino-4-oxopyrimidine (R05048, EC 3.5.4.16). Catalysed by GTP cyclohydrolase IA: GCH1.
(4) 2,5-Diamino-6-(5'-triphosphoryl-3',4'-trihydroxy-2'-oxopentyl)-amino-4-oxopyrimidine => 7,8-Dihydroneopterin 3'-triphosphate. 7,8-Dihydroneopterin 3'-triphosphate + H2O <=> 2,5-Diamino-6-(5'-triphosphoryl-3',4'-trihydroxy-2'-oxopentyl)-amino-4-oxopyrimidine (R04639, EC 3.5.4.16). Catalysed by GTP cyclohydrolase IA: GCH1.
(5) 7,8-Dihydroneopterin 3'-triphosphate => 6-Pyruvoyltetrahydropterin. 7,8-Dihydroneopterin 3'-triphosphate <=> 6-Pyruvoyltetrahydropterin + Triphosphate (R04286, EC 4.2.3.12). Catalysed by 6-pyruvoyltetrahydropterin/6-carboxytetrahydropterin synthase: PTS (101368877).
(6) 6-Pyruvoyltetrahydropterin => Tetrahydrobiopterin. Tetrahydrobiopterin + 2 NADP+ <=> 6-Pyruvoyltetrahydropterin + 2 NADPH + 2 H+ (R08208, EC 1.1.1.153). Catalysed by sepiapterin reductase: SPR (101368131).

Molybdenum cofactor biosynthesis, GTP => molybdenum cofactor (module M00880, complete in this genome)
(1) GTP => (8S)-3',8-Cyclo-7,8-dihydroguanosine 5'-triphosphate. GTP + S-Adenosyl-L-methionine + Reduced acceptor <=> (8S)-3',8-Cyclo-7,8-dihydroguanosine 5'-triphosphate + 5'-Deoxyadenosine + L-Methionine + Acceptor (R09394, EC 4.1.99.22). Catalysed by GTP 3',8-cyclase / cyclic pyranopterin monophosphate synthase: MOCS1 (101375067).
(2) (8S)-3',8-Cyclo-7,8-dihydroguanosine 5'-triphosphate => Precursor Z. (8S)-3',8-Cyclo-7,8-dihydroguanosine 5'-triphosphate + H2O <=> Precursor Z + Diphosphate (R11372, EC 4.6.1.17). Catalysed by GTP 3',8-cyclase / cyclic pyranopterin monophosphate synthase: MOCS1.
(3) Precursor Z => Molybdopterin. Precursor Z + 2 Thiocarboxy-[sulfur-carrier protein] <=> Molybdopterin + 2 Sulfur-carrier protein (R09395, EC 2.8.1.12). Catalysed by molybdopterin synthase catalytic subunit: MOCS2 (101375885).
(4) Molybdopterin => Adenylated molybdopterin. ATP + Molybdopterin <=> Diphosphate + Adenylated molybdopterin (R09726, EC 2.7.7.75). Catalysed by gephyrin: GPHN (101386178).
(5) Adenylated molybdopterin => Molybdoenzyme molybdenum cofactor. Adenylated molybdopterin + Molybdate <=> Molybdoenzyme molybdenum cofactor + AMP + H2O (R09735, EC 2.10.1.1). Catalysed by gephyrin: GPHN.

Tetrahydrofolate biosynthesis, GTP => THF (module M00126, partly present)
(1) GTP => Formamidopyrimidine nucleoside triphosphate. Reaction R00428 (GCH1), as in step 1 of module M00842.
(2) Formamidopyrimidine nucleoside triphosphate => 2,5-Diaminopyrimidine nucleoside triphosphate. Reaction R05046 (GCH1), as in step 2 of module M00842.
(3) 2,5-Diaminopyrimidine nucleoside triphosphate => 2,5-Diamino-6-(5'-triphosphoryl-3',4'-trihydroxy-2'-oxopentyl)-amino-4-oxopyrimidine. Reaction R05048 (GCH1), as in step 3 of module M00842.
(4) 2,5-Diamino-6-(5'-triphosphoryl-3',4'-trihydroxy-2'-oxopentyl)-amino-4-oxopyrimidine => 7,8-Dihydroneopterin 3'-triphosphate. Reaction R04639 (GCH1), as in step 4 of module M00842.
(5) 7,8-Dihydroneopterin 3'-triphosphate => Dihydroneopterin phosphate. Reaction R04638. No gene is listed for this step.
(6) Dihydroneopterin phosphate => 7,8-Dihydroneopterin. Reaction R04621. No gene is listed for this step.
- Alternative to steps 5-6: 7,8-Dihydroneopterin 3'-triphosphate => 7,8-Dihydroneopterin. 7,8-Dihydroneopterin 3'-triphosphate + 3 H2O <=> 7,8-Dihydroneopterin + 3 Orthophosphate (R04620, EC 3.1.3.1). Catalysed by alkaline phosphatase: ALPI (101373886), ALPL (101386237).
(7) 7,8-Dihydroneopterin => 6-(Hydroxymethyl)-7,8-dihydropterin. Reaction R03504. No gene is listed for this step.
(8) 6-(Hydroxymethyl)-7,8-dihydropterin => 6-Hydroxymethyl-7,8-dihydropterin diphosphate. Reaction R03503. No gene is listed for this step.
(9) From the product of step 7: 6-(Hydroxymethyl)-7,8-dihydropterin => Dihydropteroate. Reaction R03066. No gene is listed for this step.
(10) From the product of step 8: 6-Hydroxymethyl-7,8-dihydropterin diphosphate => Dihydropteroate. Reaction R03067. No gene is listed for this step.
(11) Dihydropteroate => Dihydrofolate. ATP + Dihydropteroate + L-Glutamate <=> ADP + Orthophosphate + Dihydrofolate (R02237, EC 6.3.2.17). Catalysed by folylpolyglutamate synthase: FPGS (101370453).
(12) Dihydrofolate <=> Tetrahydrofolate. Tetrahydrofolate + NAD+ <=> Dihydrofolate + NADH + H+ (R00936, EC 1.5.1.3). Catalysed by dihydrofolate reductase: DHFR (101380985). Alternatively: Tetrahydrofolate + NADP+ <=> Dihydrofolate + NADPH + H+ (R00939, EC 1.5.1.3). Catalysed by dihydrofolate reductase: DHFR.

Further reactions
- 7,8-Dihydroneopterin 3'-triphosphate => 6-Carboxy-5,6,7,8-tetrahydropterin. 7,8-Dihydroneopterin 3'-triphosphate + H2O <=> 6-Carboxy-5,6,7,8-tetrahydropterin + Acetaldehyde + Triphosphate (R09959, EC 4.1.2.50). Catalysed by 6-pyruvoyltetrahydropterin/6-carboxytetrahydropterin synthase: PTS.
- Dihydrofolate <=> Folate. Dihydrofolate + NAD+ <=> Folate + NADH + H+ (R02235, EC 1.5.1.3). Catalysed by dihydrofolate reductase: DHFR.
- Folate => Tetrahydrofolate. Tetrahydrofolate + 2 NAD+ <=> Folate + 2 NADH + 2 H+ (R00937, EC 1.5.1.3). Catalysed by dihydrofolate reductase: DHFR.
- Tetrahydrofolate <=> THF-L-glutamate. ATP + Tetrahydrofolate + L-Glutamate <=> ADP + Orthophosphate + THF-L-glutamate (R00942, EC 6.3.2.17). Catalysed by folylpolyglutamate synthase: FPGS.
- Folate => Tetrahydrofolate. Tetrahydrofolate + 2 NADP+ <=> Folate + 2 NADPH + 2 H+ (R00940, EC 1.5.1.3). Catalysed by dihydrofolate reductase: DHFR.
- Dihydrofolate <=> Folate. Dihydrofolate + NADP+ <=> Folate + NADPH + H+ (R02236, EC 1.5.1.3). Catalysed by dihydrofolate reductase: DHFR.
- 6-Pyruvoyltetrahydropterin => 6-Lactoyl-5,6,7,8-tetrahydropterin. 6-Lactoyl-5,6,7,8-tetrahydropterin + NADP+ <=> 6-Pyruvoyltetrahydropterin + NADPH + H+ (R04285, EC 1.1.1.21). Catalysed by aldehyde reductase: AKR1B1 (101366220).
- 6-Lactoyl-5,6,7,8-tetrahydropterin => Tetrahydrobiopterin. Tetrahydrobiopterin + NADP+ <=> 6-Lactoyl-5,6,7,8-tetrahydropterin + NADPH + H+ (R01813, EC 1.1.1.153). Catalysed by sepiapterin reductase: SPR.
- Tetrahydrobiopterin => 4a-Hydroxytetrahydrobiopterin. L-Phenylalanine + Tetrahydrobiopterin + Oxygen <=> L-Tyrosine + 4a-Hydroxytetrahydrobiopterin (R07211, EC 1.14.16.1). Catalysed by phenylalanine-4-hydroxylase: PAH (101362687).
- 4a-Hydroxytetrahydrobiopterin => Dihydrobiopterin. 4a-Hydroxytetrahydrobiopterin <=> Dihydrobiopterin + H2O (R04734, EC 4.2.1.96). Catalysed by 4a-hydroxytetrahydrobiopterin dehydratase: PCBD2 (101381087), PCBD1 (105758198).
- Dihydrobiopterin <=> Tetrahydrobiopterin. Dihydrobiopterin + NADH + H+ <=> Tetrahydrobiopterin + NAD+ (R01793, EC 1.5.1.34). Catalysed by dihydropteridine reductase: QDPR (101365634).
- Tetrahydrobiopterin => 4a-Hydroxytetrahydrobiopterin. L-Tyrosine + Tetrahydrobiopterin + Oxygen <=> 3,4-Dihydroxy-L-phenylalanine + 4a-Hydroxytetrahydrobiopterin (R07212, EC 1.14.16.2). Catalysed by tyrosine 3-monooxygenase: TH (101384343).
- Tetrahydrobiopterin => 4a-Hydroxytetrahydrobiopterin. L-Tryptophan + Tetrahydrobiopterin + Oxygen <=> 5-Hydroxy-L-tryptophan + 4a-Hydroxytetrahydrobiopterin (R07213, EC 1.14.16.4). Catalysed by tryptophan 5-monooxygenase: TPH1 (101364741), TPH2 (101369839).
- Dihydrobiopterin <=> Tetrahydrobiopterin. Dihydrobiopterin + NADPH + H+ <=> Tetrahydrobiopterin + NADP+ (R01794, EC 1.5.1.34). Catalysed by dihydropteridine reductase: QDPR.
- 7,8-Dihydrobiopterin => Tetrahydrobiopterin. Tetrahydrobiopterin + NADP+ <=> 7,8-Dihydrobiopterin + NADPH + H+ (R11765, EC 1.5.1.3). Catalysed by dihydrofolate reductase: DHFR.
- Sepiapterin => 7,8-Dihydrobiopterin. 7,8-Dihydrobiopterin + NADP+ <=> Sepiapterin + NADPH + H+ (R02975, EC 1.1.1.153). Catalysed by sepiapterin reductase: SPR.
- 6-Pyruvoyltetrahydropterin => 6-(1'-Hydroxy-2'-oxopropyl)-tetrahydropterin. 6-(1'-Hydroxy-2'-oxopropyl)-tetrahydropterin + NADP+ <=> 6-Pyruvoyltetrahydropterin + NADPH + H+ (R11763, EC 1.1.1.153, 1.1.1.213). Catalysed by sepiapterin reductase: SPR; aldo-keto reductase family 1 member C3: 101377633, 101379669.
- 6-(1'-Hydroxy-2'-oxopropyl)-tetrahydropterin => Tetrahydrobiopterin. Tetrahydrobiopterin + NADP+ <=> 6-(1'-Hydroxy-2'-oxopropyl)-tetrahydropterin + NADPH + H+ (R11764, EC 1.1.1.21). Catalysed by aldehyde reductase: AKR1B1.
- Molybdoenzyme molybdenum cofactor => Thio-molybdenum cofactor. Molybdoenzyme molybdenum cofactor + L-Cysteine + Reduced acceptor + H+ <=> Thio-molybdenum cofactor + L-Alanine + H2O + Acceptor (R11583, EC 2.8.1.9). Catalysed by molybdenum cofactor sulfurtransferase: MOCOS (101376236).
- THF-polyglutamate <=> THF-polyglutamate. ATP + THF-polyglutamate(n) + L-Glutamate <=> ADP + Orthophosphate + THF-polyglutamate(n+1) (R04241, EC 6.3.2.17). Catalysed by folylpolyglutamate synthase: FPGS.
- THF-polyglutamate => Tetrahydrofolate. THF-polyglutamate + (n-1) H2O <=> Tetrahydrofolate + (n-1) L-Glutamate (R04242, EC 3.4.19.9). Catalysed by gamma-glutamyl hydrolase: GGH (101373905).

Modules complete in this genome
- Tetrahydrobiopterin biosynthesis, GTP => BH4 (M00842)
- Molybdenum cofactor biosynthesis, GTP => molybdenum cofactor (M00880)
